1,6-anhydro-N-acetylmuramate degradation in Pseudomonas poae

Class: Amino-sugar metabolism. Proteins placed by automatic annotation (unreviewed entries).

Member: anhydro-N-acetylmuramic acid kinase (EC 2.7.1.170). Genes: anmK (CQZ99_18645, A0A2S9EI67)
  1,6-anhydro-N-acetyl-beta-muramate + ATP + H2O = N-acetyl-D-muramate 6-phosphate + ADP + H(+) [RHEA:24952]
